Organism: Arabidopsis thaliana
Source: MapMan bin assignment (MapMan store resource 532)

Genes assigned to this bin (4):
- AT3G61111 (Zinc-binding ribosomal protein family protein)
- AT5G47930 (Zinc-binding ribosomal protein family protein)
- AT2G45710 (Zinc-binding ribosomal protein family protein)
- RS27A (ribosomal protein S27)

MapMan bin: Protein biosynthesis > ribosome biogenesis > small ribosomal subunit (SSU) > SSU proteome > component eS27
Identifier: 17.1.3.1.29
Parent bin: Protein biosynthesis > ribosome biogenesis > small ribosomal subunit (SSU) > SSU proteome
